Clusters of the STRING functional association network
Organism: Oryza sativa Japonica Group
Each line gives the genes, then the name.

A0A0N7KIM8, A0A0P0W4W5, A0A0P0W8V5, Q0D6E5_ORYSJ, Q6K2W8_ORYSJ, Q6YZQ6_ORYSJ -> Benzoxazinoid biosynthesis, and Quercetin 7-O-glucosyltransferase activity
A0A0P0V9J2, A0A0P0VM13, A0A0P0XK72, Q0J0U6_ORYSJ, UGT79, Q8S7R8_ORYSJ -> Detoxification, and UDP-glycosyltransferase family, conserved site
A0A0P0VPS2, A0A0P0VXN8, A0A0P0W8V3, A0A0P0X408, B9F9G7_ORYSJ, Q0J2Q6_ORYSJ, Q0JP80_ORYSJ, Q5VQG6_ORYSJ, Q6EP65_ORYSJ -> Mixed, incl. Cell-cell adhesion via plasma-membrane adhesion molecules, and CYTH domain
A0A0P0XTN4, Q65XC9_ORYSJ, Q69JH3_ORYSJ, Q69X83_ORYSJ, Q75I86_ORYSJ, Q8LR92_ORYSJ -> UDP-glycosyltransferase family, conserved site
A0A0P0W7E9, Q5VMS0_ORYSJ, Q65XD0_ORYSJ, Q6AUW7_ORYSJ, Q7XTH0_ORYSJ -> Mixed, incl. Flavonol metabolic process, and Glucosinolate biosynthesis
A0A0N7KK90, A0A0P0W4C4, A0A0P0X3H5, A0A0P0Y2A2, A3BR74_ORYSJ, Q10L51_ORYSJ, Q2R4X7_ORYSJ, Q2RAM8_ORYSJ, Q53KJ5_ORYSJ, Q67TS1_ORYSJ, Q69JH2_ORYSJ, Q6AUW6_ORYSJ, Q75HA1_ORYSJ, Q7XI34_ORYSJ, Q7XWV5_ORYSJ, Q8LM13_ORYSJ -> Mixed, incl. Anthocyanin biosynthesis, and Anthocyanin-containing compound biosynthetic process
A0A0N7KK90, A0A0P0X3H5, A0A0P0Y2A2, A3BR74_ORYSJ, Q2R4X7_ORYSJ, Q2RAM8_ORYSJ, Q53KJ5_ORYSJ, Q67TS1_ORYSJ, Q6AUW6_ORYSJ, Q75HA1_ORYSJ -> Anthocyanin biosynthesis, and Anthocyanin-containing compound biosynthetic process
A0A0N7KK90, A0A0P0Y2A2, A3BR74_ORYSJ, Q2R4X7_ORYSJ, Q2RAM8_ORYSJ -> Anthocyanin biosynthesis, and Anthocyanin-containing compound biosynthetic process
A0A0P0W4C4, Q69JH2_ORYSJ, Q7XI34_ORYSJ, Q7XWV5_ORYSJ, Q8LM13_ORYSJ -> Glucosinolate biosynthesis, and UDP-glucoronosyl and UDP-glucosyl transferase
A0A0P0WCX8, Q65X86_ORYSJ, Q6K755_ORYSJ, Q9FU67_ORYSJ, Q9FU68_ORYSJ -> Flavone and flavonol biosynthesis, and UDP-glycosyltransferase family, conserved site
A0A0N7KEW3, A0A0N7KIN3, A0A0P0XPX2, Q0DG51_ORYSJ, Q6ZHS1_ORYSJ -> Quercetin 7-O-glucosyltransferase activity
Q7XQJ5_ORYSJ, Q7XQJ9_ORYSJ, Q7XSN7_ORYSJ, Q7XU02_ORYSJ, Q7XU03_ORYSJ -> Cis-zeatin O-beta-D-glucosyltransferase activity
A0A0P0VG84, A0A0P0Y0X8, Q0J9V0_ORYSJ, Q0JBL6_ORYSJ, Q0JBL7_ORYSJ, Q0JJJ6_ORYSJ, Q2QNK9_ORYSJ, Q2QU81_ORYSJ, Q69KM1_ORYSJ, Q7XVP1_ORYSJ -> Mixed, incl. Sulfotransferase family, and Epidermal cell fate specification
A0A0P0VG84, A0A0P0Y0X8, Q0J9V0_ORYSJ, Q0JBL6_ORYSJ, Q2QU81_ORYSJ -> Mixed, incl. Sulfotransferase family, and Epidermal cell fate specification
A0A0P0VPM6, A0A0P0X446, Q6ESP9_ORYSJ, Q7XV42_ORYSJ, Q94DK4_ORYSJ, Q94DK6_ORYSJ -> Regulation of signaling receptor activity, and Quercetin 7-O-glucosyltransferase activity
A0A0N7KCB8, A0A0N7KDP9, A0A0P0X7H4, A0A0P0XJZ1, A0A0P0XUB4, A0A0P0Y2U6, Q0JR06_ORYSJ, Q6K661_ORYSJ, Q6Z9U5_ORYSJ, Q7F1U5_ORYSJ -> Mixed, incl. Plant myosin class VIII, motor domain, and Glycosyltransferase family 43
A0A0N7KCB8, A0A0P0XJZ1, A0A0P0Y2U6, Q6K661_ORYSJ, Q7F1U5_ORYSJ -> Mixed, incl. Glycosyltransferase family 43, and Diterpenoid biosynthesis
A0A0N7KEW6, A0A0N7KJR7, A0A0P0V486, A0A0P0V4A6, A0A0P0V4F2, A0A0P0V5D3, A0A0P0VBV5, A0A0P0X425, A0A0P0X4M7, A0A0P0XG57, A0A0P0XSX4, A0A0P0Y0Z7, B7E9D7_ORYSJ, Q0D5A7_ORYSJ, Q0DPB6_ORYSJ, Q0E225_ORYSJ, Q0JLS3_ORYSJ, Q10MY3_ORYSJ, Q2QM65_ORYSJ, Q2R1N0_ORYSJ, Q2R438_ORYSJ, Q5JL47_ORYSJ, Q5QLC8_ORYSJ, Q5VND1_ORYSJ, Q67UQ2_ORYSJ, Q69UF5_ORYSJ, Q6H4B5_ORYSJ, Q6K2H1_ORYSJ, Q7F3D6_ORYSJ, Q7XPS3_ORYSJ, Q7XSX9_ORYSJ, Q7XTG5_ORYSJ, Q8LQ41_ORYSJ, Q9FTN5_ORYSJ, Q9FU69_ORYSJ, Q9LWS6_ORYSJ, Q9XIW9_ORYSJ -> Mostly uncharacterized, incl. Epidermal cell fate specification, and Proanthocyanidin biosynthetic process
A0A0N7KEW6, A0A0N7KJR7, A0A0P0V4F2, A0A0P0V5D3, A0A0P0VBV5, A0A0P0X425, A0A0P0XG57, A0A0P0XSX4, A0A0P0Y0Z7, B7E9D7_ORYSJ, Q0D5A7_ORYSJ, Q0DPB6_ORYSJ, Q0E225_ORYSJ, Q0JLS3_ORYSJ, Q10MY3_ORYSJ, Q2QM65_ORYSJ, Q2R1N0_ORYSJ, Q5JL47_ORYSJ, Q5VND1_ORYSJ, Q67UQ2_ORYSJ, Q69UF5_ORYSJ, Q6H4B5_ORYSJ, Q7F3D6_ORYSJ, Q7XPS3_ORYSJ, Q7XSX9_ORYSJ, Q7XTG5_ORYSJ, Q8LQ41_ORYSJ, Q9FTN5_ORYSJ, Q9FU69_ORYSJ, Q9LWS6_ORYSJ, Q9XIW9_ORYSJ -> Mostly uncharacterized, incl. Epidermal cell fate specification, and Proanthocyanidin biosynthetic process
A0A0N7KEW6, A0A0N7KJR7, A0A0P0VBV5, A0A0P0XG57, A0A0P0XSX4, B7E9D7_ORYSJ, Q0D5A7_ORYSJ, Q0DPB6_ORYSJ, Q5JL47_ORYSJ, Q69UF5_ORYSJ, Q6H4B5_ORYSJ, Q7XSX9_ORYSJ, Q7XTG5_ORYSJ, Q8LQ41_ORYSJ, Q9FTN5_ORYSJ, Q9FU69_ORYSJ, Q9XIW9_ORYSJ -> Mostly uncharacterized, incl. SOUL heme-binding protein, and Chalcone-flavanone isomerase
A0A0N7KEW6, A0A0P0XG57, A0A0P0XSX4, Q0D5A7_ORYSJ, Q5JL47_ORYSJ -> Mixed, incl. Chalcone-flavanone isomerase
A0A0N7KJR7, A0A0P0VBV5, Q6H4B5_ORYSJ, Q7XTG5_ORYSJ, Q8LQ41_ORYSJ, Q9XIW9_ORYSJ -> Mixed, incl. SOUL heme-binding protein, and 3-beta hydroxysteroid dehydrogenase/isomerase
A0A0P0V4F2, A0A0P0V5D3, A0A0P0X425, A0A0P0Y0Z7, Q0JLS3_ORYSJ, Q10MY3_ORYSJ, Q2QM65_ORYSJ, Q5VND1_ORYSJ, Q67UQ2_ORYSJ, Q7F3D6_ORYSJ, Q7XPS3_ORYSJ -> Mixed, incl. Epidermal cell fate specification, and Proanthocyanidin biosynthetic process
A0A0P0V4F2, A0A0P0V5D3, A0A0P0Y0Z7, Q0JLS3_ORYSJ, Q5VND1_ORYSJ, Q7XPS3_ORYSJ -> Epidermal cell fate specification, and Regulation of cell differentiation
A0A0P0X425, Q10MY3_ORYSJ, Q2QM65_ORYSJ, Q67UQ2_ORYSJ, Q7F3D6_ORYSJ -> Mixed, incl. Proanthocyanidin biosynthetic process, and Positive regulation of anthocyanin metabolic process
A0A0P0V486, A0A0P0V4A6, A0A0P0X4M7, Q2R438_ORYSJ, Q5QLC8_ORYSJ, Q6K2H1_ORYSJ -> Mixed, incl. Regulation of defense response to insect, and Response to oomycetes
A0A0N7KQP3, A0A0P0UZ13, A0A0P0V3M0, A0A0P0V4H7, A0A0P0VBF0, A0A0P0VG91, A0A0P0W2U0, A0A0P0W3G2, A0A0P0W6G2, A0A0P0WHB0, A0A0P0WK89, A0A0P0WP76, A0A0P0XGD2, Q0IVV9_ORYSJ, Q5JL22_ORYSJ, Q69UW6_ORYSJ, Q6ATE2_ORYSJ, Q6YVK6_ORYSJ, Q7XIL3_ORYSJ, Q84M46_ORYSJ, Q94CZ1_ORYSJ -> Mixed, incl. Pectinacetylesterase/NOTUM, and Zeatin biosynthesis
A0A0P0V3M0, A0A0P0VBF0, A0A0P0WHB0, A0A0P0XGD2, Q0IVV9_ORYSJ, Q5JL22_ORYSJ, Q69UW6_ORYSJ, Q6ATE2_ORYSJ, Q6YVK6_ORYSJ, Q84M46_ORYSJ, Q94CZ1_ORYSJ -> Pectinacetylesterase/NOTUM, and 1,3-beta-D-glucan synthase complex
Q0IVV9_ORYSJ, Q69UW6_ORYSJ, Q6ATE2_ORYSJ, Q6YVK6_ORYSJ, Q84M46_ORYSJ, Q94CZ1_ORYSJ -> Pectinacetylesterase/NOTUM, and 50S ribosome-binding GTPase
A0A0P0W2U0, A0A0P0W3G2, A0A0P0W6G2, A0A0P0WK89, Q7XIL3_ORYSJ -> Sesquiterpenoid catabolic process, and Zeatin biosynthesis
A0A0P0V4W3, A0A0P0VG92, A0A0P0W2W7, A0A0P0WJM5, A0A0P0X0F0, A0A0P0Y3X2, CRK10, SWEET3A, Q0DP48_ORYSJ, Q2QLX7_ORYSJ, PHO1-3, Q67U32_ORYSJ, Q6ETN5_ORYSJ, OJ1282_H11.20, Q6I5X0_ORYSJ, Q7X776_ORYSJ, Q8LR16_ORYSJ -> Mixed, incl. Nuclear inner membrane, and SUN domain-containing Suco/Slp1-like
A0A0P0V4W3, A0A0P0VG92, A0A0P0W2W7, A0A0P0X0F0, A0A0P0Y3X2, Q0DP48_ORYSJ, Q2QLX7_ORYSJ, Q67U32_ORYSJ, Q6ETN5_ORYSJ, Q7X776_ORYSJ, Q8LR16_ORYSJ -> Mixed, incl. SUN domain-containing Suco/Slp1-like, and SMN complex
A0A0P0V4W3, A0A0P0VG92, A0A0P0W2W7, Q0DP48_ORYSJ, Q8LR16_ORYSJ -> SUN domain-containing Suco/Slp1-like, and Maintenance of protein localization in endoplasmic reticulum
A0A0P0WJM5, CRK10, SWEET3A, PHO1-3, OJ1282_H11.20, Q6I5X0_ORYSJ -> Mixed, incl. PHO1, SPX domain, and VIT family
A0A0P0V4R4, A0A0P0V6Y6, A0A0P0VV04, A0A0P0W087, A0A0P0W0L0, A0A0P0WUH8, A0A0P0WVA4, A0A0P0X5N4, A0A0P0X625, A0A0P0XC80, A0A0P0XHA8, A0A0P0XM13, A0A0P0Y1P5, A0A0P0Y7X4, A0A0P0Y9M0, A0A0P0Y9N9, A3BJI2_ORYSJ, A3BYE6_ORYSJ, A3CH16_ORYSJ, B7EG21_ORYSJ, B9G3D3_ORYSJ, C7J8Q7_ORYSJ, Q0DND2_ORYSJ, DREB1J, Q0JC97_ORYSJ, Q0JQI1_ORYSJ, OsJ_12812, Q10DP6_ORYSJ, Q2QS38_ORYSJ, Q2R2S2_ORYSJ, Q2R2T0_ORYSJ, Q2R333_ORYSJ, Q2R6G9_ORYSJ, Q2R6H4_ORYSJ, Q336S9_ORYSJ, Q53LW0_ORYSJ, Q53LX2_ORYSJ, Y1103_ORYSJ, CIGR1, Q6EQC5_ORYSJ, Q6H409_ORYSJ, Q6H596_ORYSJ, Q6H5N7_ORYSJ, DREB1D, Q6K1Z7_ORYSJ, Q6K5J3_ORYSJ, Q6K9X3_ORYSJ, Q6YWA7_ORYSJ, Q6Z0E3_ORYSJ, Q6Z9P5_ORYSJ, Q75IK1_ORYSJ, Q7F1L6_ORYSJ, Q7XKJ8_ORYSJ, Q7XPB2_ORYSJ, Q7XPX5_ORYSJ, BP-73, Q8LIF0_ORYSJ, Q8RV92_ORYSJ, ASMT2, COX5C -> Serotonin and melatonin biosynthesis, and Nicotinamidase activity
A0A0P0V4R4, A0A0P0V6Y6, A0A0P0VV04, A0A0P0W087, A0A0P0WUH8, A0A0P0WVA4, A0A0P0X5N4, A0A0P0X625, A0A0P0XC80, A0A0P0XHA8, A0A0P0Y1P5, A0A0P0Y7X4, A0A0P0Y9M0, A0A0P0Y9N9, A3BJI2_ORYSJ, A3BYE6_ORYSJ, A3CH16_ORYSJ, B7EG21_ORYSJ, Q0DND2_ORYSJ, DREB1J, Q0JC97_ORYSJ, Q0JQI1_ORYSJ, OsJ_12812, Q10DP6_ORYSJ, Q2QS38_ORYSJ, Q2R2S2_ORYSJ, Q2R2T0_ORYSJ, Q2R333_ORYSJ, Q2R6G9_ORYSJ, Q2R6H4_ORYSJ, Q53LW0_ORYSJ, Q53LX2_ORYSJ, Y1103_ORYSJ, CIGR1, Q6EQC5_ORYSJ, Q6H596_ORYSJ, DREB1D, Q6K5J3_ORYSJ, Q6YWA7_ORYSJ, Q6Z0E3_ORYSJ, Q6Z9P5_ORYSJ, Q75IK1_ORYSJ, Q7XPB2_ORYSJ, Q7XPX5_ORYSJ, BP-73, Q8LIF0_ORYSJ, Q8RV92_ORYSJ, ASMT2, COX5C -> Serotonin and melatonin biosynthesis, and Dehydration-responsive element-binding protein 1A-I
A0A0P0V4R4, A0A0P0V6Y6, A0A0P0VV04, A0A0P0WUH8, A0A0P0WVA4, A0A0P0X5N4, A0A0P0X625, A0A0P0XC80, A0A0P0XHA8, A0A0P0Y1P5, A0A0P0Y7X4, A0A0P0Y9M0, A0A0P0Y9N9, A3BJI2_ORYSJ, A3CH16_ORYSJ, B7EG21_ORYSJ, Q0DND2_ORYSJ, DREB1J, Q0JC97_ORYSJ, OsJ_12812, Q10DP6_ORYSJ, Q2QS38_ORYSJ, Q2R2S2_ORYSJ, Q2R2T0_ORYSJ, Q2R333_ORYSJ, Q2R6G9_ORYSJ, Q2R6H4_ORYSJ, Q53LW0_ORYSJ, Q53LX2_ORYSJ, Y1103_ORYSJ, CIGR1, Q6H596_ORYSJ, DREB1D, Q6K5J3_ORYSJ, Q6YWA7_ORYSJ, Q6Z9P5_ORYSJ, Q75IK1_ORYSJ, Q7XPB2_ORYSJ, Q8LIF0_ORYSJ, Q8RV92_ORYSJ, ASMT2 -> Serotonin and melatonin biosynthesis, and Dehydration-responsive element-binding protein 1A-I
A0A0P0V4R4, A0A0P0V6Y6, A0A0P0VV04, A0A0P0WVA4, A0A0P0X5N4, A0A0P0X625, A0A0P0XC80, A0A0P0XHA8, A0A0P0Y1P5, A0A0P0Y7X4, A0A0P0Y9M0, A0A0P0Y9N9, A3BJI2_ORYSJ, A3CH16_ORYSJ, B7EG21_ORYSJ, Q0DND2_ORYSJ, DREB1J, Q10DP6_ORYSJ, Q2QS38_ORYSJ, Q2R2S2_ORYSJ, Q2R2T0_ORYSJ, Q2R333_ORYSJ, Q2R6G9_ORYSJ, Q2R6H4_ORYSJ, Q53LW0_ORYSJ, Q53LX2_ORYSJ, Y1103_ORYSJ, Q6K5J3_ORYSJ, Q6YWA7_ORYSJ, Q6Z9P5_ORYSJ, Q75IK1_ORYSJ, Q7XPB2_ORYSJ, Q8RV92_ORYSJ, ASMT2 -> O-methyltransferase domain, and Maf-like protein
A0A0P0V6Y6, A0A0P0VV04, A0A0P0X5N4, A0A0P0X625, A0A0P0XC80, A0A0P0XHA8, A0A0P0Y1P5, A0A0P0Y7X4, A0A0P0Y9M0, A3BJI2_ORYSJ, A3CH16_ORYSJ, Q0DND2_ORYSJ, DREB1J, Q10DP6_ORYSJ, Q2QS38_ORYSJ, Q2R333_ORYSJ, Q2R6G9_ORYSJ, Q2R6H4_ORYSJ, Q53LW0_ORYSJ, Q53LX2_ORYSJ, Y1103_ORYSJ, Q6Z9P5_ORYSJ, Q75IK1_ORYSJ, Q7XPB2_ORYSJ, Q8RV92_ORYSJ, ASMT2 -> O-methyltransferase domain
A0A0P0VV04, A0A0P0Y9M0, Q0DND2_ORYSJ, Q10DP6_ORYSJ, Q2QS38_ORYSJ, Q2R333_ORYSJ, Q2R6G9_ORYSJ, Q53LW0_ORYSJ, Q7XPB2_ORYSJ, Q8RV92_ORYSJ, ASMT2 -> Plant methyltransferase dimerisation domain, and Maf-like protein
